Reactions with no subsystem in Paraburkholderia fungorum (part 3 of 4)
Subsystem of Paraburkholderia_fungorum_MAG_05__testmultiplegenomes_RAST_fbamodel_SEED_model (TheMEMOLab/SalmonMicrobialGenomeAtlas_SMGA), a genome-scale metabolic model of Paraburkholderia fungorum. It holds 346 reactions and 332 genes.

reaction | equation | compartment | EC | gene rule | PMID
methionyl aminopeptidase | H2O + gly-asn-L ⇌ Glycine + L-Asparagine | cytosol_0 | - | (Paraburkholderia_fungorum_MAG_05__testmultiplegenomes.RAST.CDS.728 or Paraburkholderia_fungorum_MAG_05__testmultiplegenomes.RAST.CDS.1322) or Paraburkholderia_fungorum_MAG_05__testmultiplegenomes.RAST.CDS.4983 or Paraburkholderia_fungorum_MAG_05__testmultiplegenomes.RAST.CDS.7431 or Paraburkholderia_fungorum_MAG_05__testmultiplegenomes.RAST.CDS.4149 or Paraburkholderia_fungorum_MAG_05__testmultiplegenomes.RAST.CDS.1255 or Paraburkholderia_fungorum_MAG_05__testmultiplegenomes.RAST.CDS.4983 | -
L phenylalanine tetrahydrobiopterin oxygen oxidoreductase4 hydroxylating | O2 + L-Phenylalanine + Tetrahydrobiopterin → L-Tyrosine + 4a-Hydroxytetrahydrobiopterin | cytosol_0 | 1.14.16.1 | Paraburkholderia_fungorum_MAG_05__testmultiplegenomes.RAST.CDS.4742 | -
4a-hydroxytetrahydrobiopterin hydro-lyase | 4a-Hydroxytetrahydrobiopterin ⇌ H2O + Dihydrobiopterin | cytosol_0 | 4.2.1.96 | Paraburkholderia_fungorum_MAG_05__testmultiplegenomes.RAST.CDS.4743 | -
Sulfate adenyltransferase | H2O + ATP + GTP + Sulfate → Phosphate + PPi + GDP + H+ + APS | cytosol_0 | - | Paraburkholderia_fungorum_MAG_05__testmultiplegenomes.RAST.CDS.9415 and Paraburkholderia_fungorum_MAG_05__testmultiplegenomes.RAST.CDS.9414 | -
L-allo-threonine dehydrogenase | NADP + L-Allothreonine ⇌ NADPH + H+ + L-2-Amino-acetoacetate | cytosol_0 | - | Paraburkholderia_fungorum_MAG_05__testmultiplegenomes.RAST.CDS.5516 | -
1-tetradecanoyl-sn-glycerol 3-phosphate O-acyltransferase (n-C14:0) | H+ + Myristoyl-ACP + 1-tetradecanoyl-sn-glycerol 3-phosphate → ACP + 1,2-ditetradecanoyl-sn-glycerol 3-phosphate | cytosol_0 | 2.3.1.51 | Paraburkholderia_fungorum_MAG_05__testmultiplegenomes.RAST.CDS.2932 | -
CDP-diacylglycerol synthetase (n-C14:0) | CTP + 1,2-ditetradecanoyl-sn-glycerol 3-phosphate → PPi + H+ + CDP-1,2-ditetradecanoylglycerol | cytosol_0 | 2.7.7.41 | Paraburkholderia_fungorum_MAG_05__testmultiplegenomes.RAST.CDS.722 | -
CDP-Diacylglycerol pyrophostatase (n-C14:0) | H2O + CDP-1,2-ditetradecanoylglycerol → CMP + H+ + 1,2-ditetradecanoyl-sn-glycerol 3-phosphate | cytosol_0 | 3.6.1.26 | Paraburkholderia_fungorum_MAG_05__testmultiplegenomes.RAST.CDS.5365 | -
Lactose galactohydrolase | H2O + LACT ⇌ D-Glucose + Galactose | cytosol_0 | 3.2.1.108, 3.2.1.23 | Paraburkholderia_fungorum_MAG_05__testmultiplegenomes.RAST.CDS.4286 or Paraburkholderia_fungorum_MAG_05__testmultiplegenomes.RAST.CDS.3835 | -
D glucose aldose ketose isomerase | D-Glucose ⇌ D-Fructose | cytosol_0 | 5.3.1.5 | Paraburkholderia_fungorum_MAG_05__testmultiplegenomes.RAST.CDS.2152 | -
ATP:D-fructose 6-phosphotransferase | ATP + D-Fructose → ADP + H+ + D-fructose-6-phosphate | cytosol_0 | 2.7.1.1, 2.7.1.4 | Paraburkholderia_fungorum_MAG_05__testmultiplegenomes.RAST.CDS.4546 | -
Amylomaltase (maltohexaose) | Maltose + Maltohexaose ⇌ D-Glucose + Maltoheptaose | cytosol_0 | 2.4.1.25 | Paraburkholderia_fungorum_MAG_05__testmultiplegenomes.RAST.CDS.2260 | -
P1 P5 bis5 adenosylpentaphosphate nucleotidohydrolase ATP forming | H2O + Bis(5'-adenosyl) pentaphosphate ⇌ ATP + ADP | cytosol_0 | 3.6.1.61 | Paraburkholderia_fungorum_MAG_05__testmultiplegenomes.RAST.CDS.2933 | -
Methyltransferase | S-Adenosyl-L-methionine + Tetrahydropteroyltri-L-glutamate → S-Adenosyl-homocysteine + H+ + 5-Methyltetrahydropteroyltri-L-glutamate | cytosol_0 | 2.1.1.- | Paraburkholderia_fungorum_MAG_05__testmultiplegenomes.RAST.CDS.1965 or Paraburkholderia_fungorum_MAG_05__testmultiplegenomes.RAST.CDS.1968 | -
diacylglycerol kinase (n-C14:1) | ATP + 1,2-Diacyl-sn-glycerol ditetradec-7-enoyl → ADP + 1,2-ditetradec-7-enoyl-sn-glycerol 3-phosphate | cytosol_0 | 2.7.1.107 | Paraburkholderia_fungorum_MAG_05__testmultiplegenomes.RAST.CDS.8357 | -
CDP-diacylglycerol synthetase (n-C14:1) | CTP + 1,2-ditetradec-7-enoyl-sn-glycerol 3-phosphate → PPi + H+ + CDP-1,2-ditetradec-7-enoylglycerol | cytosol_0 | 2.7.7.41 | Paraburkholderia_fungorum_MAG_05__testmultiplegenomes.RAST.CDS.722 | -
CDP-Diacylglycerol pyrophostatase (n-C14:1) | H2O + CDP-1,2-ditetradec-7-enoylglycerol → CMP + H+ + 1,2-ditetradec-7-enoyl-sn-glycerol 3-phosphate | cytosol_0 | 3.6.1.26 | Paraburkholderia_fungorum_MAG_05__testmultiplegenomes.RAST.CDS.5365 | -
anteisoheptadecanoyl-Diacylglycerol kinase | ATP + 1,2-Dianteisoheptadecanoyl-sn-glycerol ⇌ ADP + 1,2-dianteisoheptadecanoyl-sn-glycerol 3-phosphate | cytosol_0 | 2.7.1.107 | Paraburkholderia_fungorum_MAG_05__testmultiplegenomes.RAST.CDS.8357 | -
anteisoheptadecanoyl-phosphatidate cytidylyltransferase | CTP + 1,2-dianteisoheptadecanoyl-sn-glycerol 3-phosphate → PPi + H+ + CDP-1,2-dianteisoheptadecanoylglycerol | cytosol_0 | 2.7.7.41 | Paraburkholderia_fungorum_MAG_05__testmultiplegenomes.RAST.CDS.722 | -
FMNH2-dependent monooxygenase (sulfoacetate) | O2 + FMNH2 + Sulfoacetate → H2O + Glyoxalate + FMN + H+ + Sulfite | cytosol_0 | - | Paraburkholderia_fungorum_MAG_05__testmultiplegenomes.RAST.CDS.1590 | -
Spermidine acetyltransferase (N8) | Acetyl-CoA + Spermidine → CoA + H+ + N8-Acetylspermidine | cytosol_0 | 2.3.1.57 | Paraburkholderia_fungorum_MAG_05__testmultiplegenomes.RAST.CDS.4789 | -
13-methyl-3-oxo-tetra-decanoyl-ACP:NADP+ oxidoreductase | NADPH + H+ + 13-methyl-3-oxo-tetra-decanoyl-ACP ⇌ NADP + 13-methyl-3-hydroxy-tetra-decanoyl-ACP | cytosol_0 | 1.1.1.0 | Paraburkholderia_fungorum_MAG_05__testmultiplegenomes.RAST.CDS.6432 or Paraburkholderia_fungorum_MAG_05__testmultiplegenomes.RAST.CDS.1699 | -
ATP L selenomethione S adenosyltransferase | H2O + ATP + Selenomethionine → Phosphate + PPi + H+ + Se-Adenosylselenomethionine | cytosol_0 | 2.5.1.6 | Paraburkholderia_fungorum_MAG_05__testmultiplegenomes.RAST.CDS.9157 | -
8-methyl-3-oxo-nonanoyl-ACP:NADP+ oxidoreductase | NADPH + H+ + 8-methyl-3-oxo-nonanoyl-ACP ⇌ NADP + 8-methyl-3-hydroxy-nonanoyl-ACP | cytosol_0 | 1.1.1.0 | Paraburkholderia_fungorum_MAG_05__testmultiplegenomes.RAST.CDS.1699 or Paraburkholderia_fungorum_MAG_05__testmultiplegenomes.RAST.CDS.6432 | -
NAD kinase (dTTP) | NAD + TTP → NADP + H+ + dTDP | cytosol_0 | 2.7.1.23 | Paraburkholderia_fungorum_MAG_05__testmultiplegenomes.RAST.CDS.6235 | -
palmitoyl-lipoteichoic acid synthesis (n=24), linked, N-acetylglucosamine substituted | 24 UDP-N-acetylglucosamine + Palmitoyllipoteichoic acid (n=24), linked, unsubstituted ⇌ 24 UDP + Palmitoyllipoteichoic acid (n=24), linked, N-acetyl-D-glucosamine | cytosol_0 | 2.7.8.- | Paraburkholderia_fungorum_MAG_05__testmultiplegenomes.RAST.CDS.1822 or Paraburkholderia_fungorum_MAG_05__testmultiplegenomes.RAST.CDS.1824 | -
methionyl aminopeptidase | H2O + gly-pro-L → Glycine + L-Proline | cytosol_0 | - | (Paraburkholderia_fungorum_MAG_05__testmultiplegenomes.RAST.CDS.728 or Paraburkholderia_fungorum_MAG_05__testmultiplegenomes.RAST.CDS.1322) or Paraburkholderia_fungorum_MAG_05__testmultiplegenomes.RAST.CDS.4983 or Paraburkholderia_fungorum_MAG_05__testmultiplegenomes.RAST.CDS.7431 or Paraburkholderia_fungorum_MAG_05__testmultiplegenomes.RAST.CDS.4149 or Paraburkholderia_fungorum_MAG_05__testmultiplegenomes.RAST.CDS.1255 or Paraburkholderia_fungorum_MAG_05__testmultiplegenomes.RAST.CDS.4983 | -
proline oxidase | L-Proline + Ubiquinone-8 → H+ + 1-Pyrroline-5-carboxylate + Ubiquinol-8 | cytosol_0 | 1.5.1.2 | Paraburkholderia_fungorum_MAG_05__testmultiplegenomes.RAST.CDS.3644 or Paraburkholderia_fungorum_MAG_05__testmultiplegenomes.RAST.CDS.6977 | -
(S)-2-methylbutanoyl-CoA:oxygen 2,3-oxidoreductase | O2 + 2 2-Methylbutyryl-CoA → 2 H2O + 2 Tiglyl-CoA | cytosol_0 | 1.3.99.2 | Paraburkholderia_fungorum_MAG_05__testmultiplegenomes.RAST.CDS.1660 or (Paraburkholderia_fungorum_MAG_05__testmultiplegenomes.RAST.CDS.2784 or Paraburkholderia_fungorum_MAG_05__testmultiplegenomes.RAST.CDS.7607) | -
FACOAL150(anteiso) | ATP + CoA + fa4 → PPi + AMP + fa4coa | cytosol_0 | 6.2.1.3 | Paraburkholderia_fungorum_MAG_05__testmultiplegenomes.RAST.CDS.1755 or Paraburkholderia_fungorum_MAG_05__testmultiplegenomes.RAST.CDS.2969 or Paraburkholderia_fungorum_MAG_05__testmultiplegenomes.RAST.CDS.7843 or Paraburkholderia_fungorum_MAG_05__testmultiplegenomes.RAST.CDS.5075 or Paraburkholderia_fungorum_MAG_05__testmultiplegenomes.RAST.CDS.1509 or Paraburkholderia_fungorum_MAG_05__testmultiplegenomes.RAST.CDS.7603 or Paraburkholderia_fungorum_MAG_05__testmultiplegenomes.RAST.CDS.3462 or Paraburkholderia_fungorum_MAG_05__testmultiplegenomes.RAST.CDS.8162 or Paraburkholderia_fungorum_MAG_05__testmultiplegenomes.RAST.CDS.6967 or Paraburkholderia_fungorum_MAG_05__testmultiplegenomes.RAST.CDS.1863 or Paraburkholderia_fungorum_MAG_05__testmultiplegenomes.RAST.CDS.2780 or Paraburkholderia_fungorum_MAG_05__testmultiplegenomes.RAST.CDS.7730 or Paraburkholderia_fungorum_MAG_05__testmultiplegenomes.RAST.CDS.1464 or Paraburkholderia_fungorum_MAG_05__testmultiplegenomes.RAST.CDS.4880 or Paraburkholderia_fungorum_MAG_05__testmultiplegenomes.RAST.CDS.4015 or Paraburkholderia_fungorum_MAG_05__testmultiplegenomes.RAST.CDS.8168 or Paraburkholderia_fungorum_MAG_05__testmultiplegenomes.RAST.CDS.8158 or Paraburkholderia_fungorum_MAG_05__testmultiplegenomes.RAST.CDS.593 or Paraburkholderia_fungorum_MAG_05__testmultiplegenomes.RAST.CDS.1680 | -
isopentadecanoyl-Diacylglycerol kinase | ATP + 1,2-Diisopentadecanoyl-sn-glycerol ⇌ ADP + 1,2-diisopentadecanoyl-sn-glycerol 3-phosphate | cytosol_0 | 2.7.1.107 | Paraburkholderia_fungorum_MAG_05__testmultiplegenomes.RAST.CDS.8357 | -
isopentadecanoyl-phosphatidate cytidylyltransferase | CTP + 1,2-diisopentadecanoyl-sn-glycerol 3-phosphate → PPi + H+ + CDP-1,2-diisopentadecanoylglycerol | cytosol_0 | 2.7.7.41 | Paraburkholderia_fungorum_MAG_05__testmultiplegenomes.RAST.CDS.722 | -
anteisopentadecanoyl-lipoteichoic acid synthesis (n=24), linked, N-acetylglucosamine substituted | 24 UDP-N-acetylglucosamine + Anteisopentadecanoyllipoteichoic acid (n=24), linked, unsubstituted ⇌ 24 UDP + Anteisopentadecanoyllipoteichoic acid (n=24), linked, N-acetyl-D-glucosamine | cytosol_0 | 2.7.8.- | Paraburkholderia_fungorum_MAG_05__testmultiplegenomes.RAST.CDS.1822 or Paraburkholderia_fungorum_MAG_05__testmultiplegenomes.RAST.CDS.1824 | -
diacylglycerol kinase (n-C18:1) | ATP + 1,2-Diacyl-sn-glycerol dioctadec-11-enoyl ⇌ ADP + 1,2-dioctadec-11-enoyl-sn-glycerol 3-phosphate | cytosol_0 | 2.7.1.107 | Paraburkholderia_fungorum_MAG_05__testmultiplegenomes.RAST.CDS.8357 | -
CDP-diacylglycerol synthetase (n-C18:1) | CTP + 1,2-dioctadec-11-enoyl-sn-glycerol 3-phosphate → PPi + H+ + CDP-1,2-dioctadec-11-enoylglycerol | cytosol_0 | 2.7.7.41 | Paraburkholderia_fungorum_MAG_05__testmultiplegenomes.RAST.CDS.722 | -
CDP-Diacylglycerol pyrophostatase (n-C18:1) | H2O + CDP-1,2-dioctadec-11-enoylglycerol → CMP + H+ + 1,2-dioctadec-11-enoyl-sn-glycerol 3-phosphate | cytosol_0 | 3.6.1.26 | Paraburkholderia_fungorum_MAG_05__testmultiplegenomes.RAST.CDS.5365 | -
diacylglycerol kinase (n-C16:0) | ATP + 1,2-Diacyl-sn-glycerol dihexadecanoyl → ADP + 1,2-dihexadecanoyl-sn-glycerol 3-phosphate | cytosol_0 | 2.7.1.107 | Paraburkholderia_fungorum_MAG_05__testmultiplegenomes.RAST.CDS.8357 | -
CDP-diacylglycerol synthetase (n-C16:0) | CTP + 1,2-dihexadecanoyl-sn-glycerol 3-phosphate → PPi + H+ + CDP-1,2-dihexadecanoylglycerol | cytosol_0 | 2.7.7.41 | Paraburkholderia_fungorum_MAG_05__testmultiplegenomes.RAST.CDS.722 | -
CDP-Diacylglycerol pyrophostatase (n-C16:0) | H2O + CDP-1,2-dihexadecanoylglycerol → CMP + H+ + 1,2-dihexadecanoyl-sn-glycerol 3-phosphate | cytosol_0 | 3.6.1.26 | Paraburkholderia_fungorum_MAG_05__testmultiplegenomes.RAST.CDS.5365 | -
4-methyl-3-oxo-pentanoyl-ACP:NADP+ oxidoreductase | NADPH + H+ + 4-methyl-3-oxo-pentanoyl-ACP ⇌ NADP + 4-methyl-3-hydroxy-pentanoyl-ACP | cytosol_0 | 1.1.1.0 | Paraburkholderia_fungorum_MAG_05__testmultiplegenomes.RAST.CDS.6432 or Paraburkholderia_fungorum_MAG_05__testmultiplegenomes.RAST.CDS.1699 | -
10-methyl-3-oxo-undecanoyl-ACP:NADP+ oxidoreductase | NADPH + H+ + 10-methyl-3-oxo-undecanoyl-ACP ⇌ NADP + 10-methyl-3-hydroxy-undecanoyl-ACP | cytosol_0 | 1.1.1.0 | Paraburkholderia_fungorum_MAG_05__testmultiplegenomes.RAST.CDS.6432 or Paraburkholderia_fungorum_MAG_05__testmultiplegenomes.RAST.CDS.1699 | -
5-methyl-3-oxo-hexanoyl-ACP:NADP+ oxidoreductase | NADPH + H+ + 5-methyl-3-oxo-hexanoyl-ACP ⇌ NADP + 5-methyl-3-hydroxy-hexanoyl-ACP | cytosol_0 | 1.1.1.0 | Paraburkholderia_fungorum_MAG_05__testmultiplegenomes.RAST.CDS.6432 or Paraburkholderia_fungorum_MAG_05__testmultiplegenomes.RAST.CDS.1699 | -
5-methyl-3-hydroxy-hexanoyl-ACP hydro-lyase | 5-methyl-3-hydroxy-hexanoyl-ACP ⇌ H2O + 5-methyl-trans-hex-2-enoyl-ACP | cytosol_0 | 4.2.1.0 | Paraburkholderia_fungorum_MAG_05__testmultiplegenomes.RAST.CDS.716 | -
Undecaprenyl-diphospho-N-acetylmuramoyl-(N-acetylglucosamine)- | ATP + NH3 + Undecaprenyl-diphospho-N-acetylmuramoyl-(N-acetylglucosamine)-L-alanyl-D-glutamyl-L-lysyl-D-alanyl-D-alanine → ADP + Phosphate + H+ + Undecaprenyl-diphospho-N-acetylmuramoyl-(N-acetylglucosamine)-L-alanyl-D-glutaminyl-L-lysyl-D-alanyl-D-alanine | cytosol_0 | 6.3.1.2 | Paraburkholderia_fungorum_MAG_05__testmultiplegenomes.RAST.CDS.2504 | -
guanylate kinase (GMP:dATP) | H+ + dATP + GMP ⇌ GDP + dADP | cytosol_0 | - | Paraburkholderia_fungorum_MAG_05__testmultiplegenomes.RAST.CDS.4130 | -
acyl-CoA dehydrogenase (octanoyl-CoA) | NADH + H+ + (2E)-Octenoyl-CoA → NAD + Octanoyl-CoA | cytosol_0 | - | Paraburkholderia_fungorum_MAG_05__testmultiplegenomes.RAST.CDS.1660 | -
RNA transcription | → RNA transcription | cytosol_0 | - | (Paraburkholderia_fungorum_MAG_05__testmultiplegenomes.RAST.CDS.9450 or Paraburkholderia_fungorum_MAG_05__testmultiplegenomes.RAST.CDS.9449) and Paraburkholderia_fungorum_MAG_05__testmultiplegenomes.RAST.CDS.934 and Paraburkholderia_fungorum_MAG_05__testmultiplegenomes.RAST.CDS.4426 and Paraburkholderia_fungorum_MAG_05__testmultiplegenomes.RAST.CDS.4806 and Paraburkholderia_fungorum_MAG_05__testmultiplegenomes.RAST.CDS.4753 and (Paraburkholderia_fungorum_MAG_05__testmultiplegenomes.RAST.CDS.2111 or Paraburkholderia_fungorum_MAG_05__testmultiplegenomes.RAST.CDS.2206) and (Paraburkholderia_fungorum_MAG_05__testmultiplegenomes.RAST.CDS.9449 or Paraburkholderia_fungorum_MAG_05__testmultiplegenomes.RAST.CDS.9450) and Paraburkholderia_fungorum_MAG_05__testmultiplegenomes.RAST.CDS.6680 | -
3-hydroxyacyl-[acyl-carrier-protein] dehydratase (n-C12:1) | (R)-3-hydroxy-cis-dodec-5-enoyl-[acyl-carrier protein] ⇌ H2O + trans-3-cis-5-dodecenoyl-[acyl-carrier protein] | cytosol_0 | 4.2.1.61 | Paraburkholderia_fungorum_MAG_05__testmultiplegenomes.RAST.CDS.716 | -
threo-3-hydroxy-L-aspartate ammonia-lyase | L-threo-3-Hydroxyaspartate ⇌ NH3 + Oxaloacetate | cytosol_0 | 4.3.1.16 | Paraburkholderia_fungorum_MAG_05__testmultiplegenomes.RAST.CDS.4936 | -
murein D,D-carboxypeptidase (murein5p4p) (periplasm) | H2O + two linked disacharide pentapeptide and tetrapeptide murein units (uncrosslinked, middle of chain) ⇌ D-Alanine + two linked disacharide tetrapeptide murein units (uncrosslinked, middle of chain) | cytosol_0 | 3.4.16.4 | Paraburkholderia_fungorum_MAG_05__testmultiplegenomes.RAST.CDS.5687 or Paraburkholderia_fungorum_MAG_05__testmultiplegenomes.RAST.CDS.5226 | -
UDP-N-acetylmuramoyl-L-alanyl-D-gamma-glutamyl-meso-2,6-diaminopimelate-D-alanine L,D-carboxypeptidase | H2O + UDP-N-acetylmuramoyl-L-alanyl-D-gamma-glutamyl-meso-2,6-diaminopimelate-D-alanine ⇌ D-Alanine + UDP-N-acetylmuramoyl-L-alanyl-D-gamma-glutamyl-meso-2-6-diaminopimelate | cytosol_0 | - | Paraburkholderia_fungorum_MAG_05__testmultiplegenomes.RAST.CDS.566 | -
D-alanine-poly(phosphoribitol) ligase | 45 ATP + 45 D-Alanine + Prenol-45n teichoic acid → 45 PPi + 45 AMP + 90 H+ + Prenol-45n teichoic acid-alanine substituted | cytosol_0 | 6.1.1.13 | Paraburkholderia_fungorum_MAG_05__testmultiplegenomes.RAST.CDS.5930 | -
murein D,D-carboxypeptidase (murein5px4p) (periplasm) | H2O + two disacharide linked murein units, pentapeptide crosslinked tetrapeptide (A2pm->D-ala) (middle of chain) ⇌ D-Alanine + two disacharide linked murein units, tetrapeptide corsslinked tetrapeptide (A2pm->D-ala) (middle of chain) | cytosol_0 | 3.4.16.4 | Paraburkholderia_fungorum_MAG_05__testmultiplegenomes.RAST.CDS.5687 or Paraburkholderia_fungorum_MAG_05__testmultiplegenomes.RAST.CDS.5226 | -
GDP-mannose mannosyl hydrolase | H2O + GDP-mannose ⇌ GDP + D-Mannose | cytosol_0 | - | Paraburkholderia_fungorum_MAG_05__testmultiplegenomes.RAST.CDS.2879 | -
7-methyl-3-oxo-octanoyl-ACP:NADP+ oxidoreductase | NADPH + H+ + 7-methyl-3-oxo-octanoyl-ACP ⇌ NADP + 7-methyl-3-hydroxy-octanoyl-ACP | cytosol_0 | 1.1.1.0 | Paraburkholderia_fungorum_MAG_05__testmultiplegenomes.RAST.CDS.1699 or Paraburkholderia_fungorum_MAG_05__testmultiplegenomes.RAST.CDS.6432 | -
7-methyl-3-hydroxy-octanoyl-ACP hydro-lyase | 7-methyl-3-hydroxy-octanoyl-ACP ⇌ H2O + 7-methyl-trans-oct-2-enoyl-ACP | cytosol_0 | 4.2.1.0 | Paraburkholderia_fungorum_MAG_05__testmultiplegenomes.RAST.CDS.716 | -
Acetyl-CoA:maltose O-acetyltransferase | Acetyl-CoA + Maltose → CoA + Acetyl-maltose | cytosol_0 | 2.3.1.79 | Paraburkholderia_fungorum_MAG_05__testmultiplegenomes.RAST.CDS.4669 | -
aminopeptidase | H2O + Ala-Leu → L-Alanine + L-Leucine | cytosol_0 | 3.4.13.18 | (Paraburkholderia_fungorum_MAG_05__testmultiplegenomes.RAST.CDS.1322 or Paraburkholderia_fungorum_MAG_05__testmultiplegenomes.RAST.CDS.728) or Paraburkholderia_fungorum_MAG_05__testmultiplegenomes.RAST.CDS.4983 or Paraburkholderia_fungorum_MAG_05__testmultiplegenomes.RAST.CDS.7431 or Paraburkholderia_fungorum_MAG_05__testmultiplegenomes.RAST.CDS.4149 or Paraburkholderia_fungorum_MAG_05__testmultiplegenomes.RAST.CDS.1255 or Paraburkholderia_fungorum_MAG_05__testmultiplegenomes.RAST.CDS.4983 | -
acyl-CoA dehydrogenase (tetradecanoyl-CoA) | NADH + H+ + (2E)-Tetradecenoyl-CoA → NAD + Myristoyl-CoA | cytosol_0 | - | Paraburkholderia_fungorum_MAG_05__testmultiplegenomes.RAST.CDS.1660 | -
FACOAL170(anteiso) | ATP + CoA + fa12 → PPi + AMP + fa12coa | cytosol_0 | 6.2.1.3 | Paraburkholderia_fungorum_MAG_05__testmultiplegenomes.RAST.CDS.1509 or Paraburkholderia_fungorum_MAG_05__testmultiplegenomes.RAST.CDS.5075 or Paraburkholderia_fungorum_MAG_05__testmultiplegenomes.RAST.CDS.7843 or Paraburkholderia_fungorum_MAG_05__testmultiplegenomes.RAST.CDS.2969 or Paraburkholderia_fungorum_MAG_05__testmultiplegenomes.RAST.CDS.1755 or Paraburkholderia_fungorum_MAG_05__testmultiplegenomes.RAST.CDS.6967 or Paraburkholderia_fungorum_MAG_05__testmultiplegenomes.RAST.CDS.8162 or Paraburkholderia_fungorum_MAG_05__testmultiplegenomes.RAST.CDS.3462 or Paraburkholderia_fungorum_MAG_05__testmultiplegenomes.RAST.CDS.7603 or Paraburkholderia_fungorum_MAG_05__testmultiplegenomes.RAST.CDS.4015 or Paraburkholderia_fungorum_MAG_05__testmultiplegenomes.RAST.CDS.7730 or Paraburkholderia_fungorum_MAG_05__testmultiplegenomes.RAST.CDS.1464 or Paraburkholderia_fungorum_MAG_05__testmultiplegenomes.RAST.CDS.4880 or Paraburkholderia_fungorum_MAG_05__testmultiplegenomes.RAST.CDS.2780 or Paraburkholderia_fungorum_MAG_05__testmultiplegenomes.RAST.CDS.1863 or Paraburkholderia_fungorum_MAG_05__testmultiplegenomes.RAST.CDS.1680 or Paraburkholderia_fungorum_MAG_05__testmultiplegenomes.RAST.CDS.593 or Paraburkholderia_fungorum_MAG_05__testmultiplegenomes.RAST.CDS.8158 or Paraburkholderia_fungorum_MAG_05__testmultiplegenomes.RAST.CDS.8168 | -
Protein biosynthesis | → Protein biosynthesis | cytosol_0 | - | (Paraburkholderia_fungorum_MAG_05__testmultiplegenomes.RAST.CDS.915 and Paraburkholderia_fungorum_MAG_05__testmultiplegenomes.RAST.CDS.5067 and Paraburkholderia_fungorum_MAG_05__testmultiplegenomes.RAST.CDS.907 and Paraburkholderia_fungorum_MAG_05__testmultiplegenomes.RAST.CDS.912 and Paraburkholderia_fungorum_MAG_05__testmultiplegenomes.RAST.CDS.921 and Paraburkholderia_fungorum_MAG_05__testmultiplegenomes.RAST.CDS.8338 and Paraburkholderia_fungorum_MAG_05__testmultiplegenomes.RAST.CDS.920 and Paraburkholderia_fungorum_MAG_05__testmultiplegenomes.RAST.CDS.482 and Paraburkholderia_fungorum_MAG_05__testmultiplegenomes.RAST.CDS.914 and Paraburkholderia_fungorum_MAG_05__testmultiplegenomes.RAST.CDS.935 and Paraburkholderia_fungorum_MAG_05__testmultiplegenomes.RAST.CDS.3181 and Paraburkholderia_fungorum_MAG_05__testmultiplegenomes.RAST.CDS.9185 and Paraburkholderia_fungorum_MAG_05__testmultiplegenomes.RAST.CDS.5003 and Paraburkholderia_fungorum_MAG_05__testmultiplegenomes.RAST.CDS.908 and Paraburkholderia_fungorum_MAG_05__testmultiplegenomes.RAST.CDS.2333 and Paraburkholderia_fungorum_MAG_05__testmultiplegenomes.RAST.CDS.2336 and Paraburkholderia_fungorum_MAG_05__testmultiplegenomes.RAST.CDS.2334 and Paraburkholderia_fungorum_MAG_05__testmultiplegenomes.RAST.CDS.4807 and Paraburkholderia_fungorum_MAG_05__testmultiplegenomes.RAST.CDS.930 and Paraburkholderia_fungorum_MAG_05__testmultiplegenomes.RAST.CDS.770 and Paraburkholderia_fungorum_MAG_05__testmultiplegenomes.RAST.CDS.4913 and Paraburkholderia_fungorum_MAG_05__testmultiplegenomes.RAST.CDS.9453 and Paraburkholderia_fungorum_MAG_05__testmultiplegenomes.RAST.CDS.4343 and Paraburkholderia_fungorum_MAG_05__testmultiplegenomes.RAST.CDS.444 and Paraburkholderia_fungorum_MAG_05__testmultiplegenomes.RAST.CDS.5004 and Paraburkholderia_fungorum_MAG_05__testmultiplegenomes.RAST.CDS.9207 and Paraburkholderia_fungorum_MAG_05__testmultiplegenomes.RAST.CDS.917 and Paraburkholderia_fungorum_MAG_05__testmultiplegenomes.RAST.CDS.933 and Paraburkholderia_fungorum_MAG_05__testmultiplegenomes.RAST.CDS.918 and Paraburkholderia_fungorum_MAG_05__testmultiplegenomes.RAST.CDS.480 and Paraburkholderia_fungorum_MAG_05__testmultiplegenomes.RAST.CDS.9187 and Paraburkholderia_fungorum_MAG_05__testmultiplegenomes.RAST.CDS.1288 and Paraburkholderia_fungorum_MAG_05__testmultiplegenomes.RAST.CDS.4409 and Paraburkholderia_fungorum_MAG_05__testmultiplegenomes.RAST.CDS.5013 and Paraburkholderia_fungorum_MAG_05__testmultiplegenomes.RAST.CDS.923 and Paraburkholderia_fungorum_MAG_05__testmultiplegenomes.RAST.CDS.1316 and Paraburkholderia_fungorum_MAG_05__testmultiplegenomes.RAST.CDS.922 and Paraburkholderia_fungorum_MAG_05__testmultiplegenomes.RAST.CDS.3182 and (Paraburkholderia_fungorum_MAG_05__testmultiplegenomes.RAST.CDS.2948 or Paraburkholderia_fungorum_MAG_05__testmultiplegenomes.RAST.CDS.2763) and Paraburkholderia_fungorum_MAG_05__testmultiplegenomes.RAST.CDS.3149 and Paraburkholderia_fungorum_MAG_05__testmultiplegenomes.RAST.CDS.927 and Paraburkholderia_fungorum_MAG_05__testmultiplegenomes.RAST.CDS.9446 and Paraburkholderia_fungorum_MAG_05__testmultiplegenomes.RAST.CDS.910 and Paraburkholderia_fungorum_MAG_05__testmultiplegenomes.RAST.CDS.924 and (Paraburkholderia_fungorum_MAG_05__testmultiplegenomes.RAST.CDS.2650 or Paraburkholderia_fungorum_MAG_05__testmultiplegenomes.RAST.CDS.6786) and Paraburkholderia_fungorum_MAG_05__testmultiplegenomes.RAST.CDS.5194 and Paraburkholderia_fungorum_MAG_05__testmultiplegenomes.RAST.CDS.9447 and Paraburkholderia_fungorum_MAG_05__testmultiplegenomes.RAST.CDS.3425 and Paraburkholderia_fungorum_MAG_05__testmultiplegenomes.RAST.CDS.479 and Paraburkholderia_fungorum_MAG_05__testmultiplegenomes.RAST.CDS.911 and Paraburkholderia_fungorum_MAG_05__testmultiplegenomes.RAST.CDS.2335 and Paraburkholderia_fungorum_MAG_05__testmultiplegenomes.RAST.CDS.909 and Paraburkholderia_fungorum_MAG_05__testmultiplegenomes.RAST.CDS.3185 and Paraburkholderia_fungorum_MAG_05__testmultiplegenomes.RAST.CDS.3426 and (Paraburkholderia_fungorum_MAG_05__testmultiplegenomes.RAST.CDS.7617 or Paraburkholderia_fungorum_MAG_05__testmultiplegenomes.RAST.CDS.2786 or Paraburkholderia_fungorum_MAG_05__testmultiplegenomes.RAST.CDS.7609 or Paraburkholderia_fungorum_MAG_05__testmultiplegenomes.RAST.CDS.9186 or Paraburkholderia_fungorum_MAG_05__testmultiplegenomes.RAST.CDS.2794) and (Paraburkholderia_fungorum_MAG_05__testmultiplegenomes.RAST.CDS.2210 or Paraburkholderia_fungorum_MAG_05__testmultiplegenomes.RAST.CDS.7008) and Paraburkholderia_fungorum_MAG_05__testmultiplegenomes.RAST.CDS.925 and Paraburkholderia_fungorum_MAG_05__testmultiplegenomes.RAST.CDS.9452 and Paraburkholderia_fungorum_MAG_05__testmultiplegenomes.RAST.CDS.2543 and Paraburkholderia_fungorum_MAG_05__testmultiplegenomes.RAST.CDS.926 and (Paraburkholderia_fungorum_MAG_05__testmultiplegenomes.RAST.CDS.4020 or Paraburkholderia_fungorum_MAG_05__testmultiplegenomes.RAST.CDS.2331) and Paraburkholderia_fungorum_MAG_05__testmultiplegenomes.RAST.CDS.913 and Paraburkholderia_fungorum_MAG_05__testmultiplegenomes.RAST.CDS.727 and Paraburkholderia_fungorum_MAG_05__testmultiplegenomes.RAST.CDS.919 and Paraburkholderia_fungorum_MAG_05__testmultiplegenomes.RAST.CDS.4507 and (Paraburkholderia_fungorum_MAG_05__testmultiplegenomes.RAST.CDS.2660 or Paraburkholderia_fungorum_MAG_05__testmultiplegenomes.RAST.CDS.4729) and Paraburkholderia_fungorum_MAG_05__testmultiplegenomes.RAST.CDS.4347 and Paraburkholderia_fungorum_MAG_05__testmultiplegenomes.RAST.CDS.4874 and Paraburkholderia_fungorum_MAG_05__testmultiplegenomes.RAST.CDS.4873 and Paraburkholderia_fungorum_MAG_05__testmultiplegenomes.RAST.CDS.931 and Paraburkholderia_fungorum_MAG_05__testmultiplegenomes.RAST.CDS.916 and Paraburkholderia_fungorum_MAG_05__testmultiplegenomes.RAST.CDS.932 and Paraburkholderia_fungorum_MAG_05__testmultiplegenomes.RAST.CDS.7163) or Paraburkholderia_fungorum_MAG_05__testmultiplegenomes.RAST.CDS.2766 or Paraburkholderia_fungorum_MAG_05__testmultiplegenomes.RAST.CDS.8245 or Paraburkholderia_fungorum_MAG_05__testmultiplegenomes.RAST.CDS.9445 or Paraburkholderia_fungorum_MAG_05__testmultiplegenomes.RAST.CDS.9448 | -
14-methyl-3-oxo-pentadecanoyl-ACP:NADP+ oxidoreductase | NADPH + H+ + 14-methyl-3-oxo-pentadecanoyl-ACP ⇌ NADP + 14-methyl-3-hydroxy-pentadecanoyl-ACP | cytosol_0 | 1.1.1.0 | Paraburkholderia_fungorum_MAG_05__testmultiplegenomes.RAST.CDS.1699 or Paraburkholderia_fungorum_MAG_05__testmultiplegenomes.RAST.CDS.6432 | -
polyphosphate kinase | ATP + Phosphate ⇌ ADP + PPi | cytosol_0 | 2.7.4.1 | Paraburkholderia_fungorum_MAG_05__testmultiplegenomes.RAST.CDS.4478 | -
dTDP-6-deoxy-L-mannose:NADP+ 4-oxidoreductase | NADP + GDP-L-rhamnose ⇌ NADPH + H+ + GDP-4-oxo-L-rhamnose | cytosol_0 | 1.1.1.133 | Paraburkholderia_fungorum_MAG_05__testmultiplegenomes.RAST.CDS.1840 or Paraburkholderia_fungorum_MAG_05__testmultiplegenomes.RAST.CDS.7426 | -
6-methyl-3-oxo-octanoyl-ACP:NADP+ oxidoreductase | NADPH + H+ + 6-methyl-3-oxo-octanoyl-ACP ⇌ NADP + 6-methyl-3-hydroxy-octanoyl-ACP | cytosol_0 | 1.1.1.0 | Paraburkholderia_fungorum_MAG_05__testmultiplegenomes.RAST.CDS.6432 or Paraburkholderia_fungorum_MAG_05__testmultiplegenomes.RAST.CDS.1699 | -
N-Acetyl-D-glucosamine(anhydrous)N-Acetylmuramyl-tripeptide amidase | H2O + N-Acetyl-D-glucosamine(anhydrous)N-Acetylmuramyl-tripeptide ⇌ L-alanine-D-glutamate-meso-2,6-diaminoheptanedioate + N-Acetyl-D-glucosamine(anhydrous)N-Acetylmuramic acid | cytosol_0 | - | Paraburkholderia_fungorum_MAG_05__testmultiplegenomes.RAST.CDS.3414 or Paraburkholderia_fungorum_MAG_05__testmultiplegenomes.RAST.CDS.5080 | -
anhydrous-N-Acetylmuramyl-tripeptide amidase | H2O + 1,6-anhydrous-N-Acetylmuramyl-tripeptide ⇌ L-alanine-D-glutamate-meso-2,6-diaminoheptanedioate + 1,6-anhydrous-N-Acetylmuramate | cytosol_0 | - | Paraburkholderia_fungorum_MAG_05__testmultiplegenomes.RAST.CDS.3414 or Paraburkholderia_fungorum_MAG_05__testmultiplegenomes.RAST.CDS.5080 | -
1,6-anhydrous-N-Acetylmuramate kinase | H2O + ATP + 1,6-anhydrous-N-Acetylmuramate → ADP + MurNAc 6-phosphate | cytosol_0 | - | Paraburkholderia_fungorum_MAG_05__testmultiplegenomes.RAST.CDS.3184 | -
anhydrous-N-Acetylmuramyl-tetrapeptide amidase | H2O + 1,6-anhydrous-N-Acetylmuramyl-tetrapeptide ⇌ L-alanine-D-glutamate-meso-2,6-diaminoheptanedioate-D-alanine + 1,6-anhydrous-N-Acetylmuramate | cytosol_0 | - | Paraburkholderia_fungorum_MAG_05__testmultiplegenomes.RAST.CDS.3414 or Paraburkholderia_fungorum_MAG_05__testmultiplegenomes.RAST.CDS.5080 | -
UDP-N-acetylmuramate:L-alanyl-gamma-D-glutamyl-meso-diaminopimelate-D-alanine ligase | ATP + UDP-MurNAc + L-alanine-D-glutamate-meso-2,6-diaminoheptanedioate-D-alanine → ADP + Phosphate + H+ + UDP-N-acetylmuramoyl-L-alanyl-D-gamma-glutamyl-meso-2,6-diaminopimelate-D-alanine | cytosol_0 | - | Paraburkholderia_fungorum_MAG_05__testmultiplegenomes.RAST.CDS.3396 | -
12-methyl-3-oxo-tetra-decanoyl-ACP:NADP+ oxidoreductase | NADPH + H+ + 12-methyl-3-oxo-tetra-decanoyl-ACP ⇌ NADP + 12-methyl-3-hydroxy-tetra-decanoyl-ACP | cytosol_0 | 1.1.1.0 | Paraburkholderia_fungorum_MAG_05__testmultiplegenomes.RAST.CDS.6432 or Paraburkholderia_fungorum_MAG_05__testmultiplegenomes.RAST.CDS.1699 | -
isohexadecanoyl-Diacylglycerol kinase | ATP + 1,2-Diisohexadecanoyl-sn-glycerol → ADP + 1,2-diisohexadecanoyl-sn-glycerol 3-phosphate | cytosol_0 | 2.7.1.107 | Paraburkholderia_fungorum_MAG_05__testmultiplegenomes.RAST.CDS.8357 | -
isohexadecanoyl-phosphatidate cytidylyltransferase | CTP + 1,2-diisohexadecanoyl-sn-glycerol 3-phosphate → PPi + H+ + CDP-1,2-diisohexadecanoylglycerol | cytosol_0 | 2.7.7.41 | Paraburkholderia_fungorum_MAG_05__testmultiplegenomes.RAST.CDS.722 | -
Lysophospholipase L2 (2-acylglycerophosphoglycerol, n-C14:1) | H2O + 2-Acyl-sn-glycero-3-phosphoglycerol tetradec-7-enoyl → H+ + Glycerophosphoglycerol + tetradecenoate | cytosol_0 | 3.1.1.5 | Paraburkholderia_fungorum_MAG_05__testmultiplegenomes.RAST.CDS.4225 | -
diacylglycerol kinase (n-C18:0) | ATP + 1,2-Diacyl-sn-glycerol dioctadecanoyl → ADP + 1,2-dioctadecanoyl-sn-glycerol 3-phosphate | cytosol_0 | 2.7.1.107 | Paraburkholderia_fungorum_MAG_05__testmultiplegenomes.RAST.CDS.8357 | -
CDP-diacylglycerol synthetase (n-C18:0) | CTP + 1,2-dioctadecanoyl-sn-glycerol 3-phosphate → PPi + H+ + CDP-1,2-dioctadecanoylglycerol | cytosol_0 | 2.7.7.41 | Paraburkholderia_fungorum_MAG_05__testmultiplegenomes.RAST.CDS.722 | -
CDP-Diacylglycerol pyrophostatase (n-C18:0) | H2O + CDP-1,2-dioctadecanoylglycerol → CMP + H+ + 1,2-dioctadecanoyl-sn-glycerol 3-phosphate | cytosol_0 | 3.6.1.26 | Paraburkholderia_fungorum_MAG_05__testmultiplegenomes.RAST.CDS.5365 | -
14-methyl-3-oxo-hexa-decanoyl-ACP:NADP+ oxidoreductase | NADPH + H+ + 14-methyl-3-oxo-hexa-decanoyl-ACP ⇌ NADP + 14-methyl-3-hydroxy-hexa-decanoyl-ACP | cytosol_0 | 1.1.1.0 | Paraburkholderia_fungorum_MAG_05__testmultiplegenomes.RAST.CDS.1699 or Paraburkholderia_fungorum_MAG_05__testmultiplegenomes.RAST.CDS.6432 | -
14-methyl-3-hydroxy-hexa-decanoyl-ACP hydro-lyase | 14-methyl-3-hydroxy-hexa-decanoyl-ACP ⇌ H2O + 14-methyl-trans-hexa-dec-2-enoyl-ACP | cytosol_0 | 4.2.1.0 | Paraburkholderia_fungorum_MAG_05__testmultiplegenomes.RAST.CDS.716 | -